# Polyamine metabolism > polyamine degradation > FAD-dependent polyamine oxidase activities > cytosolic polyamine oxidase (PAO1)

Organism: Populus trichocarpa
Source: MapMan bin assignment (PLAZA 5.0)

Genes assigned to this bin (4):
LOC7453763, LOC7483490, LOC18102039, LOC7463838

Identifier: 8.5.2.1
Parent bin: Polyamine metabolism > polyamine degradation > FAD-dependent polyamine oxidase activities
